Isoleucine, leucine, valine biosynthesis in Halorientalis IM1011

Genome GCF_001989615.1 (Euryarchaeota); 10 of 11 orthologous groups present.

- IlvA, Threonine deaminase (COG1171; EC 4.3.1.19): BV210_RS07360 (WP_077206004.1, 403 aa)
- IlvB, Acetolactate synthase large subunit (COG0028; EC 2.2.1.6): BV210_RS00310 (WP_077204711.1, 597 aa), BV210_RS16695 (WP_077207751.1, 564 aa)
- IlvH, Acetolactate synthase small subunit (COG0440; EC 2.2.1.6): BV210_RS00305 (WP_077204710.1, 215 aa)
- IlvC, Ketol-acid reductoisomerase (COG0059; EC 1.1.1.86): BV210_RS00300 (WP_077204709.1, 333 aa)
- IlvD, Dihydroxyacid dehydratase (COG0129; EC 4.2.1.9): BV210_RS13155 (WP_077207086.1, 581 aa)
- LeuA, Isopropylmalate synthase (COG0119; EC 2.3.3.13): BV210_RS00315 (WP_077204712.1, 409 aa), BV210_RS05735 (WP_077205710.1, 514 aa)
- LeuC, 3-isopropylmalate dehydratase large subunit (COG0065; EC 4.2.1.33): BV210_RS00295 (WP_077204708.1, 473 aa)
- LeuD, 3-isopropylmalate dehydratase small subunit (COG0066; EC 4.2.1.33): BV210_RS00290 (WP_077204707.1, 202 aa)
- IlvE, Branched-chain amino acid aminotransferase (COG0115; EC 2.6.1.42): BV210_RS03885 (WP_077205371.1, 294 aa), BV210_RS09060 (WP_077206346.1, 309 aa)
- AspB, Alanine aminotransferase (COG0436; EC 2.6.1.2): BV210_RS02315 (WP_077205083.1, 379 aa), BV210_RS02720 (WP_077205157.1, 382 aa), BV210_RS03325 (WP_077205270.1, 373 aa), BV210_RS03805 (WP_077205357.1, 366 aa)
Not found in this genome: TyrB (COG1448)
